L-leucine biosynthesis in Cellulomonas gelida

Class: Amino-acid biosynthesis. Proteins placed by automatic annotation (unreviewed entries).

Sub-pathway: L-leucine from 3-methyl-2-oxobutanoate
Step 1 of 4: 2-isopropylmalate synthase (EC 2.3.3.13). Genes: leuA (CGE01nite_11020, A0A4Y3KHE9)
  3-methyl-2-oxobutanoate + acetyl-CoA + H2O = (2S)-2-isopropylmalate + CoA + H(+) [RHEA:21524]
Step 2 of 4: 3-isopropylmalate dehydratase (EC 4.2.1.33). Genes: leuC (CGE01nite_07180, A0A4Y3KHI0), leuD (CGE01nite_07170, A0A4Y3KIK1)
  (2R,3S)-3-isopropylmalate = (2S)-2-isopropylmalate [RHEA:32287]
Step 3 of 4: 3-isopropylmalate dehydrogenase (EC 1.1.1.85). Genes: leuB (CGE01nite_02980, A0A4Y3KGC2)
  (2R,3S)-3-isopropylmalate + NAD(+) = 4-methyl-2-oxopentanoate + CO2 + NADH [RHEA:32271]
Step 4 of 4: branched-chain-amino-acid transaminase (EC 2.6.1.42). Genes: ilvE (CGE01nite_02990, A0A4Y3KJA4)
  L-leucine + 2-oxoglutarate = 4-methyl-2-oxopentanoate + L-glutamate [RHEA:18321]
  L-valine + 2-oxoglutarate = 3-methyl-2-oxobutanoate + L-glutamate [RHEA:24813]
  L-isoleucine + 2-oxoglutarate = (S)-3-methyl-2-oxopentanoate + L-glutamate [RHEA:24801]
